SOST
Organism: Bos taurus
Protein name: Sclerostin

Receptors in cell-cell communication lists:
LRP4: listed by ConnectomeDB2025; inferred from the human pair; PMID 19936252
LRP5: listed by ConnectomeDB2025; inferred from the human pair; PMID 15778503
LRP6: listed by ConnectomeDB2025; inferred from the human pair; PMID 15778503